TRNA-queuosine biosynthesis in Martelella alba

Class: tRNA modification. Proteins placed by automatic annotation (unreviewed entries).

Member: preQ1 synthase (EC 1.7.1.13). Genes: queF (FJU08_08110, A0A506UFP5)
  7-aminomethyl-7-carbaguanine + 2 NADP(+) = 7-cyano-7-carbaguanine + 2 NADPH + 3 H(+) [RHEA:13409]
Member: tRNA-guanosine(34) preQ1 transglycosylase (EC 2.4.2.29). Genes: tgt (FJU08_00380, A0A506UIA3)
  7-aminomethyl-7-carbaguanine + guanosine(34) in tRNA = 7-aminomethyl-7-carbaguanosine(34) in tRNA + guanine [RHEA:24104]
Member: S-adenosylmethionine:tRNA ribosyltransferase-isomerase (EC 2.4.99.17). Genes: queA (FJU08_00385, A0A506UID4)
  7-aminomethyl-7-carbaguanosine(34) in tRNA + S-adenosyl-L-methionine = epoxyqueuosine(34) in tRNA + adenine + L-methionine + 2 H(+) [RHEA:32155]
Member: epoxyqueuosine reductase (EC 1.17.99.6). Genes: queG (FJU08_05440, A0A506UEL2)
  epoxyqueuosine(34) in tRNA + AH2 = queuosine(34) in tRNA + A + H2O [RHEA:32159]
